EMBL GEMs Chroococcidiopsis thermalis PCC 7203: Fatty Acid Metabolism
Organism: Chroococcidiopsis thermalis PCC 7203
3 reactions and 1 gene.
The model file names no subsystems; reactions are grouped by the subsystem or pathway that their identifiers have in BiGG, VMH, KEGG or MetaCyc, so a group may be only a fragment of its pathway.

- H+ + Nicotinamide adenine dinucleotide phosphate - reduced + O2 + Palmitoyl-CoA (n-C16:0CoA) → 2 H2O + Hexadecenoyl-CoA (n-C16:1CoA) + Nicotinamide adenine dinucleotide phosphate in the cytosol. Palmitoyl CoA desaturase  n C160CoA   n C161CoA (EC 1.14.19.1), encoded by WP_015155255.1.
- ATP + 9 Coenzyme A + 8 Flavin adenine dinucleotide oxidized + 8 H2O + 8 Nicotinamide adenine dinucleotide + Octadecanoate (n-C18:0) → 9 Acetyl-CoA + AMP + 8 Flavin adenine dinucleotide reduced + 8 H+ + 8 Nicotinamide adenine dinucleotide - reduced + Diphosphate in the cytosol. Fatty acid oxidation (octadecanoate), no gene assigned.
- H2O + Phosphatidylethanolamine (dihexadecanoyl, n-C16:0) → 2-Acyl-sn-glycero-3-phosphoethanolamine (n-C16:0) + H+ + Hexadecanoate (n-C16:0) in the cytosol. PLIPA1E160 (EC 3.1.1.32), no gene assigned.